Organism: Glycine max
Source: MapMan bin assignment (PLAZA 5.0)

Subgroup 1 (23):
- LOC100778514 (phospholipase A1-Ibeta2, chloroplastic)
- LOC100778615 (phospholipase A1-Igamma1, chloroplastic)
- LOC100779151 (phospholipase A1-Igamma1, chloroplastic)
- LOC100779676 (phospholipase A1-Igamma1, chloroplastic)
- LOC100781609 (phospholipase A1-II 1)
- LOC100783553 (phospholipase A1-IIgamma)
- LOC100784086 (phospholipase A1-IIgamma)
- LOC100795661 (phospholipase A1-Igamma3, chloroplastic)
- LOC100800549 (phospholipase A(1) DAD1, chloroplastic)
- LOC100801635 (phospholipase A(1) DAD1, chloroplastic)
- LOC100803183 (galactolipase DONGLE, chloroplastic)
- LOC100805331 (phospholipase A1-Igamma1, chloroplastic)
- LOC100806573 (phospholipase A1-Ibeta2, chloroplastic)
- LOC100809529 (phospholipase A1-IIdelta)
- LOC100815007 (phospholipase A1-Igamma1, chloroplastic)
- LOC100815423 (phospholipase A1-IIgamma)
- LOC100816744 (phospholipase A(1) DAD1, chloroplastic)
- LOC100817287 (phospholipase A(1) DAD1, chloroplastic)
- LOC100817820 (phospholipase A(1) DAD1, chloroplastic)
- LOC100819591 (phospholipase A1-Ibeta2, chloroplastic)
- LOC100819994 (phospholipase A1-Ibeta2, chloroplastic)
- LOC100820494 (galactolipase DONGLE, chloroplastic)
- LOC106798329 (phospholipase A(1) DAD1, chloroplastic)

Subgroup 2 (1):
- LOC100777360 (phospholipase SGR2)

Phosphatidylglycerol lipase (7):
LOC100780077, LOC100817848, LOC100788786, LOC100786628, LOC100790575, LOC100796262, LOC100807834

MapMan bin: Lipid metabolism > lipid degradation > phospholipase activities > phospholipase A1 activities
Identifier: 5.7.2.1
Parent bin: Lipid metabolism > lipid degradation > phospholipase activities
Child terms with annotated genes: Lipid metabolism > lipid degradation > phospholipase activities > phospholipase A1 activities > phospholipase A1 (PC-PLA1) (23); Lipid metabolism > lipid degradation > phospholipase activities > phospholipase A1 activities > phospholipase A1 (PA-PLA1) (1); Lipid metabolism > lipid degradation > phospholipase activities > phospholipase A1 activities > phosphatidylglycerol lipase (PLIP1) (7)
